Carbohydrate-active enzymes of one genome, by CAZy family (locus or protein name [GenBank protein]).
Glycoside Hydrolases (GH) in 36 proteins; GlycosylTransferases (GT) in 45 proteins; Polysaccharide Lyases (PL) in 2 proteins; Carbohydrate Esterases (CE) in 3 proteins; Carbohydrate-Binding Modules (CBM) in 9 proteins

GH1
  MTCLJEMC181_36780 [BHI96477.1]
GH3
  MTCLJEMC181_32480 [BHI96047.1]
  MTCLJEMC181_24490 [BHI95248.1]
GH5
  MTCLJEMC181_03090 [BHI93108.1]
GH13
  MTCLJEMC181_05860 (AglB) (fragment) [BHI93385.1]
  MTCLJEMC181_33500 [BHI96149.1]
  MTCLJEMC181_33420 [BHI96141.1]
  MTCLJEMC181_33480 (TreS) [BHI96147.1]
  MTCLJEMC181_15050 [BHI94304.1]
  MTCLJEMC181_13020 [BHI94101.1]
GH13+GHnc
  MTCLJEMC181_28520 [BHI95651.1]
GH16
  MTCLJEMC181_34610 [BHI96260.1]
GH17
  MTCLJEMC181_34540 [BHI96253.1]
GH23
  MTCLJEMC181_05390 [BHI93338.1]
  MTCLJEMC181_02580 [BHI93057.1]
GH23+CBM50+CBM50
  MTCLJEMC181_30810 [BHI95880.1]
GH30
  MTCLJEMC181_34630 [BHI96262.1]
GH31
  MTCLJEMC181_40040 [BHI96803.1]
  MTCLJEMC181_08980 [BHI93697.1]
GH36
  MTCLJEMC181_00510 [BHI92850.1]
  MTCLJEMC181_00530 [BHI92852.1]
GH38
  MTCLJEMC181_11890 [BHI93988.1]
GH64
  MTCLJEMC181_26000 [BHI95399.1]
GH94
  MTCLJEMC181_36770 [BHI96476.1]
GH113
  MTCLJEMC181_32280 [BHI96027.1]
GH130
  MTCLJEMC181_05030 [BHI93302.1]
  MTCLJEMC181_20950 [BHI94894.1]
GH144
  MTCLJEMC181_36750 [BHI96474.1]
GH149
  MTCLJEMC181_34530 [BHI96252.1]
GH157
  MTCLJEMC181_34620 [BHI96261.1]
GH171
  MTCLJEMC181_24640 [BHI95263.1]
GHnc
  MTCLJEMC181_36090 [BHI96408.1]
  MTCLJEMC181_35730 [BHI96372.1]
GT1
  MTCLJEMC181_38710 [BHI96670.1]
GT2
  MTCLJEMC181_41660 [BHI96965.1]
  MTCLJEMC181_20370 [BHI94836.1]
  MTCLJEMC181_42660 [BHI97065.1]
  MTCLJEMC181_02850 [BHI93084.1]
  MTCLJEMC181_38660 [BHI96665.1]
  MTCLJEMC181_43350 [BHI97134.1]
  MTCLJEMC181_02970 [BHI93096.1]
  MTCLJEMC181_05800 (ArnC) [BHI93379.1]
  MTCLJEMC181_25870 [BHI95386.1]
  MTCLJEMC181_42620 [BHI97061.1]
GT4
  MTCLJEMC181_41090 [BHI96908.1]
  MTCLJEMC181_35610 [BHI96360.1]
  MTCLJEMC181_35590 [BHI96358.1]
  MTCLJEMC181_41100 [BHI96909.1]
  MTCLJEMC181_21560 (BshA) [BHI94955.1]
  MTCLJEMC181_11180 [BHI93917.1]
  MTCLJEMC181_23430 [BHI95142.1]
  MTCLJEMC181_20930 [BHI94892.1]
  MTCLJEMC181_05020 [BHI93301.1]
  MTCLJEMC181_38500 [BHI96649.1]
  MTCLJEMC181_35680 [BHI96367.1]
GT4+CEnc
  MTCLJEMC181_35710 [BHI96370.1]
GT5
  MTCLJEMC181_28570 (GlgA) [BHI95656.1]
GT9
  MTCLJEMC181_28590 [BHI95658.1]
  MTCLJEMC181_31390 [BHI95938.1]
  MTCLJEMC181_01210 (WaaF) [BHI92920.1]
GT9+GTnc+GTnc
  MTCLJEMC181_43330 [BHI97132.1]
GT19
  MTCLJEMC181_41810 (LpxB) [BHI96980.1]
GT28
  MTCLJEMC181_29460 (MurG) [BHI95745.1]
GT30
  MTCLJEMC181_07490 (WaaA) [BHI93548.1]
GT35
  MTCLJEMC181_28540 (Glgp_1) (fragment) [BHI95653.1]
  MTCLJEMC181_33410 (Glgp_2) [BHI96140.1]
GT41
  MTCLJEMC181_39570 [BHI96756.1]
GT51
  MTCLJEMC181_38970 (MtgA) [BHI96696.1]
  MTCLJEMC181_06220 [BHI93421.1]
  MTCLJEMC181_20270 [BHI94826.1]
  MTCLJEMC181_27820 [BHI95581.1]
GT119
  MTCLJEMC181_07330 (RodA) (fragment) [BHI93532.1]
  MTCLJEMC181_21810 (SpovE) [BHI94980.1]
GTnc
  MTCLJEMC181_42640 [BHI97063.1]
  MTCLJEMC181_38540 [BHI96653.1]
  MTCLJEMC181_29820 [BHI95781.1]
  MTCLJEMC181_42680 [BHI97067.1]
PL1
  MTCLJEMC181_32820 [BHI96081.1]
  MTCLJEMC181_32830 [BHI96082.1]
CE4
  MTCLJEMC181_38670 [BHI96666.1]
CE11
  MTCLJEMC181_36070 (LpxC) [BHI96406.1]
CBM12
  MTCLJEMC181_09690 [BHI93768.1]
CBM41
  MTCLJEMC181_33430 [BHI96142.1]
CBM48+GH13
  MTCLJEMC181_28530 (GlgB) [BHI95652.1]
  MTCLJEMC181_33400 [BHI96139.1]
CBM50
  MTCLJEMC181_43380 [BHI97137.1]
  MTCLJEMC181_06080 [BHI93407.1]
CBM102+CBM102+CBM102
  MTCLJEMC181_34590 [BHI96258.1]
CBMnc
  MTCLJEMC181_36760 [BHI96475.1]

This is Mesoterricola sp. JemC181.